Organism: Legionella lansingensis. Proteins placed by automatic annotation (unreviewed entries).

Sub-pathway: UDP-alpha-D-glucuronate from UDP-alpha-D-glucose
Step 1 of 1: UDP-glucose 6-dehydrogenase (EC 1.1.1.22). Genes: ugd (Llan_0350, A0A0W0VWW5)
  UDP-alpha-D-glucose + 2 NAD(+) + H2O = UDP-alpha-D-glucuronate + 2 NADH + 3 H(+) [RHEA:23596]

Pathway: UDP-alpha-D-glucuronate biosynthesis (nucleotide-sugar biosynthesis) in Legionella lansingensis.
